Secondary Metabolites: Shikimate Pathway (PW685622)

Organism: Butyricimonas synergistica DSM 23225
Category: Metabolic
Propagated by homology from PW000985

Description
The biosynthesis of shikimate starts with D-Erythrose-4-phosphate getting transformed into 3-deoxy-D-arabino-heptulosonate-7-phosphate through a phospho-2-dehydro-3-deoxyheptonate aldolase. This is followed by a 3-dehydroquinate synthase converting the 3-deoxy-D-arabino-heptulosonate-7-phosphate into a 3-dehydroquinate which in turn is conveted to 3-dehydroshikimate through a 3-dehydroquinate dehydratase. A this point 3-dehydroshikimate can be turned into Shikimic acid through 2 different reactions involving an NADPH driven Quinate/shikimate dehydrogenase or a NADPH driven shikimate dehydrogenase 2. Shikimate can also be transported through a shikimate:H+ symporter.

Compounds and other labels in the diagram
3-Dehydroquinate; 3-dehydroshikimate; 3-deoxy-D-arabino-heptulosonate-7-phosphate; D-Erythrose 4-phosphate; Hydrogen Ion; NADP; NADPH; Phosphate; Phosphoenolpyruvic acid; Shikimic acid; Water